Organism: Neobacillus notoginsengisoli. Proteins placed by automatic annotation (unreviewed entries).

Member: glutathione gamma-glutamate hydrolase (EC 3.4.19.13); gamma-glutamyltransferase (EC 2.3.2.2). Genes: ggt (D1B31_07565, A0A417YVZ5)
  glutathione + H2O = L-cysteinylglycine + L-glutamate [RHEA:28807]
  an S-substituted glutathione + H2O = an S-substituted L-cysteinylglycine + L-glutamate [RHEA:59468]
  an N-terminal (5-L-glutamyl)-[peptide] + an alpha-amino acid = 5-L-glutamyl amino acid + an N-terminal L-alpha-aminoacyl-[peptide] [RHEA:23904]
Member: glutathione gamma-glutamate hydrolase (EC 3.4.19.13); gamma-glutamyltransferase (EC 2.3.2.2). Genes: ggt (D1B31_02215, A0A417Z0H4)
  an S-substituted glutathione + H2O = an S-substituted L-cysteinylglycine + L-glutamate [RHEA:59468]
  glutathione + H2O = L-cysteinylglycine + L-glutamate [RHEA:28807]
  an N-terminal (5-L-glutamyl)-[peptide] + an alpha-amino acid = 5-L-glutamyl amino acid + an N-terminal L-alpha-aminoacyl-[peptide] [RHEA:23904]

Pathway: glutathione metabolism (sulfur metabolism) in Neobacillus notoginsengisoli.
